Pathway: One carbon pool by folate - Trichodesmium erythraeum
KEGG pathway ter00670
Organism: Trichodesmium erythraeum (Prokaryotes > Bacteria > Cyanobacteriota > Trichodesmium)
Genes are placed on KEGG's reference pathway by orthology. The organism may not use every step.
Class: Metabolism > Metabolism of cofactors and vitamins

## C1-unit interconversion, prokaryotes (module M00140, partly present)
1) Tetrahydrofolate <=> 5,10-Methylenetetrahydrofolate. 5,10-Methylenetetrahydrofolate + Glycine + H2O <=> Tetrahydrofolate + L-Serine (R00945, EC 2.1.2.1). Catalysed by glycine hydroxymethyltransferase: Tery_2660.
2) 5,10-Methylenetetrahydrofolate <=> 5,10-Methenyltetrahydrofolate. 5,10-Methylenetetrahydrofolate + NADP+ <=> 5,10-Methenyltetrahydrofolate + NADPH (R01220, EC 1.5.1.5). Catalysed by methylenetetrahydrofolate dehydrogenase (NADP+) / methenyltetrahydrofolate cyclohydrolase: Tery_4172.
3) 5,10-Methenyltetrahydrofolate <=> 10-Formyltetrahydrofolate. 5,10-Methenyltetrahydrofolate + H2O <=> 10-Formyltetrahydrofolate + H+ (R01655, EC 3.5.4.9). Catalysed by methylenetetrahydrofolate dehydrogenase (NADP+) / methenyltetrahydrofolate cyclohydrolase: Tery_4172.
4) 10-Formyltetrahydrofolate <=> Tetrahydrofolate. Reaction R00943. No gene is listed for this step.

## Further reactions
  5-Methyltetrahydrofolate <=> Tetrahydrofolate. 5-Methyltetrahydrofolate + L-Homocysteine <=> Tetrahydrofolate + L-Methionine (R00946, EC 2.1.1.13). Catalysed by 5-methyltetrahydrofolate--homocysteine methyltransferase: Tery_2492, Tery_1073.
  Tetrahydrofolate <=> 5,10-Methylenetetrahydrofolate. [Protein]-S8-aminomethyldihydrolipoyllysine + Tetrahydrofolate <=> Dihydrolipoylprotein + 5,10-Methylenetetrahydrofolate + Ammonia (R04125, EC 2.1.2.10). Catalysed by glycine cleavage system T protein (aminomethyltransferase): Tery_2041.
  5,10-Methylenetetrahydrofolate <=> Tetrahydrofolate. 5,10-Methylenetetrahydrofolate + dUMP + NADPH + H+ <=> Tetrahydrofolate + dTMP + NADP+ (R06613, EC 2.1.1.148). Catalysed by thymidylate synthase (FAD): Tery_2082.
  5,10-Methylenetetrahydrofolate => 5-Methyltetrahydrofolate. 5-Methyltetrahydrofolate + NAD+ <=> 5,10-Methylenetetrahydrofolate + NADH + H+ (R07168, EC 1.5.1.54). Catalysed by methylenetetrahydrofolate reductase (NADH): Tery_4692.
  5,10-Methenyltetrahydrofolate => Folinic acid. Folinic acid <=> 5,10-Methenyltetrahydrofolate + H2O (R02300, EC 2.1.2.10). Catalysed by glycine cleavage system T protein (aminomethyltransferase): Tery_2041.
  Folinic acid => 5,10-Methenyltetrahydrofolate. ATP + Folinic acid + H+ <=> ADP + Orthophosphate + 5,10-Methenyltetrahydrofolate (R02301, EC 6.3.3.2). Catalysed by 5-formyltetrahydrofolate cyclo-ligase: Tery_1879.
  5,10-Methenyltetrahydrofolate => Tetrahydrofolate. 5'-Phosphoribosylglycinamide + 5,10-Methenyltetrahydrofolate + H2O <=> 5'-Phosphoribosyl-N-formylglycinamide + Tetrahydrofolate (R04326, EC 2.1.2.2). Catalysed by phosphoribosylglycinamide formyltransferase 1: Tery_4633.
  10-Formyltetrahydrofolate => Tetrahydrofolate. L-Methionyl-tRNA + 10-Formyltetrahydrofolate <=> Tetrahydrofolate + N-Formylmethionyl-tRNA (R03940, EC 2.1.2.9). Catalysed by methionyl-tRNA formyltransferase: Tery_1769.
  10-Formyltetrahydrofolate <=> Tetrahydrofolate. 10-Formyltetrahydrofolate + 5'-Phosphoribosylglycinamide <=> Tetrahydrofolate + 5'-Phosphoribosyl-N-formylglycinamide (R04325, EC 2.1.2.2). Catalysed by phosphoribosylglycinamide formyltransferase 1: Tery_4633.
  10-Formyltetrahydrofolate <=> Tetrahydrofolate. 10-Formyltetrahydrofolate + 1-(5'-Phosphoribosyl)-5-amino-4-imidazolecarboxamide <=> Tetrahydrofolate + 1-(5'-Phosphoribosyl)-5-formamido-4-imidazolecarboxamide (R04560, EC 2.1.2.3). Catalysed by phosphoribosylaminoimidazolecarboxamide formyltransferase / IMP cyclohydrolase: Tery_1128.

## Modules complete in this genome
  Glycine cleavage system (M00621)
